Pathway: Nucleotide excision repair - Rothia amarae
KEGG pathway rama03420
Organism: Rothia amarae (Prokaryotes > Bacteria > Actinomycetota > Rothia)
Derived from the reference map by orthology, which does not show that the pathway is active here.
Only part of this genome's gene assignments is listed here.
Class: Genetic Information Processing > Replication and repair

Genes:
- ligA (IDM48_08315): NAD-dependent DNA ligase LigA [K01972; EC 6.5.1.2]
- pcrA (IDM48_02165): DNA helicase PcrA [K03657; EC 5.6.2.4]
- IDM48_03935: ATP-dependent helicase [K03657; EC 5.6.2.4]
- IDM48_03950: ATP-dependent helicase [K03657; EC 5.6.2.4]
- uvrA (IDM48_02220): excinuclease ABC subunit UvrA [K03701]
- uvrA (IDM48_06540): excinuclease ABC subunit UvrA [K03701]
- uvrB (IDM48_06595): excinuclease ABC subunit B [K03702]
- uvrC (IDM48_06525): excinuclease ABC subunit UvrC [K03703]
- mfd (IDM48_08555): transcription-repair coupling factor [K03723; EC 5.6.2.4]
